Exchange and demand reactions in Cutaneotrichosporon curvatum
Subsystem of 2019_24_04_Crypto_atp_model (nhungpham1707/Cutaneo_GEM), a genome-scale metabolic model of Cutaneotrichosporon curvatum. It holds 189 reactions.

Boundary reactions, [cytoplasm], leaves the system: 2',3'-cyclic AMP; biomass; YHR005C, myristoylated at G2, palmitoylated at C3; palmitoylated YAL014C; palmitoylated YAL030W; palmitoylated YBR023C; palmitoylated YDR468C; lipid_body.

Boundary reactions, [endoplasmic reticulum], leaves the system: O-mannosylated protein; farnesylated protein with methylated C-terminal; geranylgeranylated protein with methylated C-terminal; glycan G13046; episteryl palmitoleate; lanosteryl palmitoleate.

Boundary reactions, [vacuolar membrane], leaves the system: palmitoylated YEL013W.

Boundary reactions, [vacuole], leaves the system: PIB1:phosphatidylinositol 3-phosphate.

Boundary reactions, [cell envelope], leaves the system: 1D-myo-inositol 4,5-bisphosphate:AVO1:AVO2:BIT61:LST8:SLM1:TOR2:TSC11; 1D-myo-inositol 4,5-bisphosphate:AVO1:AVO2:BIT61:LST8:SLM2:TOR2:TSC11.

Boundary reactions, [extracellular], leaves the system: (1->3)-beta-D-glucan; (R)-carnitine; (R)-lactate; (R)-pantothenate; (R,R)-2,3-butanediol; (S)-3-methyl-2-oxopentanoate; (S)-lactate; (S)-malate; 1-(sn-glycero-3-phospho)-1D-myo-inositol; 1-acylglycerophosphocholine; 2'-deoxyadenosine; deoxycytidine; 2'-deoxyguanosine; 2'-deoxyinosine; 2'-deoxyuridine; 2-hydroxybutyric acid; 2-isopropylmalate; 2-methylbutanol; 2-methylbutanal; 2-methylbutyl acetate; 2-oxoglutarate; 2-phenylethanol; 3-methylbutanal; 4-aminobenzoate; 5-aminolevulinate; 7,8-diaminononanoate; 8-amino-7-oxononanoate; 9H-xanthine; acetaldehyde; acetate; adenine; adenosine; adenosine 3',5'-bismonophosphate; allantoate; allantoin; alpha,alpha-trehalose; alpha-D-glucosamine 6-phosphate; ammonium; bicarbonate; biotin; carbon dioxide; choline; citrate(3-); cytidine; cytosine; D-arabinose; D-fructose; D-galactose; D-galacturonate; D-glucitol; D-glucose; D-mannose; D-ribose; D-xylose; decanoate; dTTP; episterol; ergosterol; ethanol; ethanolamine; ethyl acetate; fatty acid; fecosterol; FMN; formate; fumarate; gamma-amino-gamma-cyanobutanoic acid; gamma-aminobutyrate; glutathione; glutathione disulfide; glycerol; L-glycine; glycolaldehyde; glyoxylate; guanine; guanosine; H+; hexadecanal; hypoxanthine; indol-3-ylacetaldehyde; inosine; iron(2+); isoamyl acetate; isoamylol; isobutanol; isobutyl acetate; isobutyraldehyde; L-alanine; L-arabinitol; L-arabinose; L-arginine; L-asparagine; L-aspartate; L-cysteine; L-glucitol; L-glutamate; L-glutamine; L-histidine; L-isoleucine; L-leucine; L-lysine; L-methionine; L-phenylalanine; L-proline; L-serine; L-sorbose; L-threonine; L-tryptophan; L-tyrosine; L-valine; lanosterol; laurate; lignoceric acid; linoleic acid; maltose; melibiose; myo-inositol; myristate; myristoleate; N,N'-diformyldityrosine; NADP(+); nicotinate; NMN; octanoate; oleate; ornithine; oxaloacetate(2-); oxygen; palmitate; palmitoleate; pectin; phenethyl acetate; phenylacetaldehyde; phosphate; phospholipid; potassium; putrescine; pyridoxine; pyruvate; riboflavin; S-adenosyl-L-methionine; S-methyl-L-methionine; sn-glycero-3-phosphocholine; sodium; spermidine; spermine; stearate; succinate; sucrose; sulphate.

Boundary reactions, [extracellular], leaves the system: sulphite; taurine; thiamine(1+); thiamine(1+) diphosphate(1-); thiamine(1+) monophosphate; thymidine; thymine; tryptophol; uracil; urea; uridine; H2O; xanthosine; xylitol; zymosterol; 5-formyltetrahydrofolic acid; folic acid; (R)-mevalonate; decane; hexadecane; tributyrin.